EMBL GEMs Psychrobacter phenylpyruvicus DSM 7000 NBRC 102152: Inorganic Ion Transport and Metabolism
Organism: Psychrobacter phenylpyruvicus DSM 7000 NBRC 102152
28 reactions and 20 genes.
The model file names no subsystems; reactions are grouped by the subsystem or pathway that their identifiers have in BiGG, VMH, KEGG or MetaCyc, so a group may be only a fragment of its pathway.

reaction | equation | compartment | EC | gene rule | PMID
ASR: Arsenate reductase | Arsenate + 2 Reduced glutathione -> Arsenite + Oxidized glutathione + H2O | cytosol | 1.20.4.1 | - | -
CAt6pp: Calcium / sodium antiporter (1:1) | Calcium [cytosol] + Sodium [periplasm] <-> Sodium [cytosol] + Calcium [periplasm] | several | - | WP_028858624.1 | -
CLt3_2pp: Chloride transport out via proton antiport (2:1) (periplasm) | H+ [cytosol] + 2 Chloride [periplasm] -> 2 Chloride [cytosol] + H+ [periplasm] | several | - | - | -
COBALT2t3pp: Cobalt (Co+2) transport out via proton antiport (periplasm) | Co2+ [cytosol] + H+ [periplasm] -> H+ [cytosol] + Co2+ [periplasm] | several | - | WP_028858986.1 | -
CU2tpp: Copper transport in via permease (no H+) | Cu2+ [periplasm] -> Cu2+ [cytosol] | several | - | - | -
FE2abcpp: Iron (II) transport via ABC system (periplasm) | ATP [cytosol] + H2O [cytosol] + Fe2+ [periplasm] -> ADP [cytosol] + Fe2+ [cytosol] + H+ [cytosol] + Phosphate [cytosol] | several | - | WP_028859003.1 | -
FEENTERabcpp: Fe-enterobactin transport via ABC system (periplasm) | ATP [cytosol] + H2O [cytosol] + Fe-enterobactin [periplasm] -> ADP [cytosol] + Fe-enterobactin [cytosol] + H+ [cytosol] + Phosphate [cytosol] | several | 3.6.3.34 | - | -
FEENTERR2: Fe-enterobactin reduction (Fe(III)-unloading) | 2 Fe-enterobactin + Reduced FMN -> 2 Enterochelin + 2 Fe2+ + FMN + 2 H+ | cytosol | - | - | -
FEENTERtex: Enterochelin transport (secretion periplasm) | Enterochelin [periplasm] + H+ [periplasm] -> H+ [cytosol] + Enterochelin [extracellular space] | several | - | WP_028859669.1 | -
Kt3pp: Potassium transport out via proton antiport (periplasm) | Potassium [cytosol] + H+ [periplasm] -> H+ [cytosol] + Potassium [periplasm] | several | - | WP_028858741.1 | -
MG2uabcpp: Magnesium (Mg+2) ABC transporter (ubtake, periplasm) | ATP [cytosol] + H2O [cytosol] + Magnesium [periplasm] -> ADP [cytosol] + H+ [cytosol] + Magnesium [cytosol] + Phosphate [cytosol] | several | 3.6.3.2 | WP_028858090.1 or WP_028859288.1 | -
MN2t3pp: Manganese (Mn+2) transport out via proton antiport (periplasm) | Mn2+ [cytosol] + H+ [periplasm] -> H+ [cytosol] + Mn2+ [periplasm] | several | - | WP_028858986.1 | -
MOBDabcpp: Molybdate transport via ABC system (periplasm) | ATP [cytosol] + H2O [cytosol] + Molybdate [periplasm] -> ADP [cytosol] + H+ [cytosol] + Molybdate [cytosol] + Phosphate [cytosol] | several | 3.6.3.29 | WP_028858084.1 and WP_037031486.1 and WP_081794339.1 and WP_081794340.1 | -
NAt3_2pp: Sodium proton antiporter (H:NA is 2) (periplasm) | Sodium [cytosol] + 2 H+ [periplasm] -> 2 H+ [cytosol] + Sodium [periplasm] | several | - | WP_028858301.1 | -
NAt3pp: Sodium transport out via proton antiport (cytoplasm to periplasm) | Sodium [cytosol] + H+ [periplasm] -> H+ [cytosol] + Sodium [periplasm] | several | - | WP_028858375.1 | -
NH4tpp: Ammonia reversible transport (periplasm) | Ammonium [periplasm] <-> Ammonium [cytosol] | several | - | none (spontaneous) | -
NI2t3pp: Nickle (Ni+2) transport out via proton antiport (periplasm) | Nickel [cytosol] + H+ [periplasm] -> H+ [cytosol] + Nickel [periplasm] | several | - | WP_028858986.1 | -
NO3t7pp: Nitrate transport in via nitrite antiport (periplasm) | Nitrite [cytosol] + Nitrate [periplasm] -> Nitrate [cytosol] + Nitrite [periplasm] | several | - | - | -
PIuabcpp: Phosphate transport via ABC system (uptake, periplasm) | ATP [cytosol] + H2O [cytosol] + Phosphate [periplasm] -> ADP [cytosol] + H+ [cytosol] + 2 Phosphate [cytosol] | several | 3.6.3.27 | WP_028859668.1 and WP_028859669.1 and WP_037032314.1 and WP_081794458.1 | -
SALCHS4FEabcpp: Salmochelin S4 Fe III transport via ABC system periplasm | ATP [cytosol] + H2O [cytosol] + Salmochelin-S4-Fe-III [periplasm] -> ADP [cytosol] + H+ [cytosol] + Phosphate [cytosol] + Salmochelin-S4-Fe-III [cytosol] | several | - | - | -
SALCHS4FER2: Salmochelin S4 Fe III reduction Fe III unloading | Reduced FMN + 2 Salmochelin-S4-Fe-III -> 2 Fe2+ + FMN + 2 H+ + 2 Salmochelin-S4 | cytosol | - | - | -
SALCHS4tex: Salmochelin S4 transport secretion periplasm | H+ [periplasm] + Salmochelin-S4 [periplasm] -> H+ [cytosol] + Salmochelin-S4 [extracellular space] | several | - | - | -
SULabcpp: Sulfate transport via ABC system (periplasm) | ATP [cytosol] + H2O [cytosol] + Sulfate [periplasm] -> ADP [cytosol] + H+ [cytosol] + Phosphate [cytosol] + Sulfate [cytosol] | several | 3.6.3.25 | (WP_028858081.1 and WP_028858084.1 and WP_037031486.1 and WP_081794340.1) or (WP_028858084.1 and WP_037031486.1 and WP_081794339.1 and WP_081794340.1) | -
TSULabcpp: Thiosulfate transport via ABC system (periplasm) | ATP [cytosol] + H2O [cytosol] + Thiosulfate [periplasm] -> ADP [cytosol] + H+ [cytosol] + Phosphate [cytosol] + Thiosulfate [cytosol] | several | 3.6.3.25 | (WP_028858081.1 and WP_028858084.1 and WP_037031486.1 and WP_081794340.1) or (WP_028858084.1 and WP_037031486.1 and WP_081794339.1 and WP_081794340.1) | -
CD2t3pp: Cadmium (Cd+2) transport out via proton antiport (periplasm) | Cadmium [cytosol] + H+ [periplasm] -> H+ [cytosol] + Cadmium [periplasm] | several | - | WP_028858986.1 | -
CD2tpp: Cadmium (+2) transport in via permease (no H+) | Cadmium [periplasm] -> Cadmium [cytosol] | several | - | - | -
ZN2t3pp: Zinc (Zn+2) transport out via proton antiport (periplasm) | Zinc [cytosol] + H+ [periplasm] -> H+ [cytosol] + Zinc [periplasm] | several | - | WP_028858986.1 | -
ZNabcpp: Zinc (Zn+2) transport via ABC system (periplasm) | ATP [cytosol] + H2O [cytosol] + Zinc [periplasm] -> ADP [cytosol] + H+ [cytosol] + Phosphate [cytosol] + Zinc [cytosol] | several | 3.6.3.5 | WP_028859352.1 and WP_081794433.1 and WP_081794434.1 | -